Fatty acid biosynthesis in Penicillium griseofulvum

Class: Lipid metabolism. Proteins placed by automatic annotation (unreviewed entries).

Member: very-long-chain (3R)-3-hydroxyacyl-CoA dehydratase (EC 4.2.1.134). Genes: PGRI_018220 (A0A135LG40)
  a very-long-chain (3R)-3-hydroxyacyl-CoA = a very-long-chain (2E)-enoyl-CoA + H2O [RHEA:45812]
Member: very-long-chain 3-oxoacyl-CoA reductase (EC 1.1.1.330). Genes: PGRI_051550 (A0A135LBH9)
  a very-long-chain (3R)-3-hydroxyacyl-CoA + NADP(+) = a very-long-chain 3-oxoacyl-CoA + NADPH + H(+) [RHEA:48680]
